A KEGG organism pathway
Organism: Xanthomonas sacchari (Prokaryotes > Bacteria > other Gammaproteobacteria > Xanthomonas)
The steps and any description are KEGG's general ones. This genome's genes are matched to them by orthology.

Reaction sequence 1:
Step 1: Pimeloyl-[acyl-carrier protein] => 8-Amino-7-oxononanoate. Pimeloyl-[acyl-carrier protein] + L-Alanine <=> 8-Amino-7-oxononanoate + Acyl-carrier protein + CO2 (R10124, EC 2.3.1.47). Catalysed by 8-amino-7-oxononanoate synthase: SB85_14770.
Step 2: New starting compound: Pimeloyl-CoA => 8-Amino-7-oxononanoate. Pimeloyl-CoA + L-Alanine <=> 8-Amino-7-oxononanoate + CoA + CO2 (R03210, EC 2.3.1.47). Catalysed by 8-amino-7-oxononanoate synthase: SB85_14770.
Step 3: 8-Amino-7-oxononanoate => 7,8-Diaminononanoate. S-Adenosyl-L-methionine + 8-Amino-7-oxononanoate <=> S-Adenosyl-4-methylthio-2-oxobutanoate + 7,8-Diaminononanoate (R03231, EC 2.6.1.62). Catalysed by adenosylmethionine---8-amino-7-oxononanoate aminotransferase: SB85_00735.
Step 4: 7,8-Diaminononanoate => Dethiobiotin. ATP + 7,8-Diaminononanoate + CO2 <=> ADP + Orthophosphate + Dethiobiotin (R03182, EC 6.3.3.3). Catalysed by dethiobiotin synthetase: SB85_09805.
Step 5: Dethiobiotin => Biotin. Dethiobiotin + Sulfur donor + 2 S-Adenosyl-L-methionine + 2 e- + 2 H+ <=> Biotin + 2 L-Methionine + 2 5'-Deoxyadenosine (R01078, EC 2.8.1.6). Catalysed by biotin synthase: SB85_14775.

Reaction sequence 2 (genes listed for only part of it):
Step 1: Malonyl-[acyl-carrier protein] => Malonyl-[acp] methyl ester. S-Adenosyl-L-methionine + Malonyl-[acyl-carrier protein] <=> S-Adenosyl-L-homocysteine + Malonyl-[acp] methyl ester (R09543, EC 2.1.1.197). Catalysed by malonyl-CoA O-methyltransferase: SB85_02240, SB85_14750.
Step 2: Malonyl-[acp] methyl ester => 3-Ketoglutaryl-[acp] methyl ester. Malonyl-[acp] methyl ester + Malonyl-[acyl-carrier protein] <=> 3-Ketoglutaryl-[acp] methyl ester + CO2 + Acyl-carrier protein (R10115, EC 2.3.1.179, 2.3.1.41). Catalysed by 3-oxoacyl-[acyl-carrier-protein] synthase I: SB85_09840, SB85_11820; 3-oxoacyl-[acyl-carrier-protein] synthase II: SB85_07510.
Step 3: 3-Ketoglutaryl-[acp] methyl ester => 3-Hydroxyglutaryl-[acp] methyl ester. 3-Ketoglutaryl-[acp] methyl ester + NADPH + H+ <=> 3-Hydroxyglutaryl-[acp] methyl ester + NADP+ (R10116, EC 1.1.1.100). Catalysed by 3-oxoacyl-[acyl-carrier protein] reductase: fabG (SB85_07520), fabG (SB85_11845), SB85_14755.
Step 4: 3-Hydroxyglutaryl-[acp] methyl ester => Enoylglutaryl-[acp] methyl ester. 3-Hydroxyglutaryl-[acp] methyl ester <=> Enoylglutaryl-[acp] methyl ester + H2O (R10117, EC 4.2.1.59). Catalysed by 3-hydroxyacyl-[acyl-carrier-protein] dehydratase: SB85_05180.
Step 5: Enoylglutaryl-[acp] methyl ester => Glutaryl-[acp] methyl ester. Reaction R10118. No gene is listed for this step.
Step 6: Glutaryl-[acp] methyl ester => 3-Ketopimeloyl-[acp] methyl ester. Glutaryl-[acp] methyl ester + Malonyl-[acyl-carrier protein] <=> 3-Ketopimeloyl-[acp] methyl ester + CO2 + Acyl-carrier protein (R10119, EC 2.3.1.179, 2.3.1.41). Catalysed by 3-oxoacyl-[acyl-carrier-protein] synthase I: SB85_09840, SB85_11820; 3-oxoacyl-[acyl-carrier-protein] synthase II: SB85_07510.
Step 7: 3-Ketopimeloyl-[acp] methyl ester => 3-Hydroxypimeloyl-[acp] methyl ester. 3-Ketopimeloyl-[acp] methyl ester + NADPH + H+ <=> 3-Hydroxypimeloyl-[acp] methyl ester + NADP+ (R10120, EC 1.1.1.100). Catalysed by 3-oxoacyl-[acyl-carrier protein] reductase: fabG, SB85_14755.
Step 8: 3-Hydroxypimeloyl-[acp] methyl ester => Enoylpimeloyl-[acp] methyl ester. 3-Hydroxypimeloyl-[acp] methyl ester <=> Enoylpimeloyl-[acp] methyl ester + H2O (R10121, EC 4.2.1.59). Catalysed by 3-hydroxyacyl-[acyl-carrier-protein] dehydratase: SB85_05180.
Step 9: Enoylpimeloyl-[acp] methyl ester => Pimeloyl-[acyl-carrier protein] methyl ester. Reaction R10122. No gene is listed for this step.
Step 10: Pimeloyl-[acyl-carrier protein] methyl ester => Pimeloyl-[acyl-carrier protein]. Pimeloyl-[acyl-carrier protein] methyl ester + H2O <=> Pimeloyl-[acyl-carrier protein] + Methanol (R09725, EC 3.1.1.85). Catalysed by pimeloyl-[acyl-carrier protein] methyl ester esterase: SB85_14760.

Further reactions:
- 8-Amino-7-(carboxyamino)nonanoate => Dethiobiotin. 8-Amino-7-(carboxyamino)nonanoate + ATP <=> Dethiobiotin + ADP + Orthophosphate (R12934, EC 6.3.3.3). Catalysed by dethiobiotin synthetase: SB85_09805.
- Biotin => Biotinyl-5'-AMP. ATP + Biotin <=> Diphosphate + Biotinyl-5'-AMP (R01074, EC 6.3.4.15). Catalysed by BirA family transcriptional regulator, biotin operon repressor / biotin---[acetyl-CoA-carboxylase] ligase: SB85_11445.
- Biotinyl-5'-AMP => Holo-[carboxylase]. Biotinyl-5'-AMP + Apo-[carboxylase] <=> AMP + Holo-[carboxylase] (R05145, EC 6.3.4.15). Catalysed by BirA family transcriptional regulator, biotin operon repressor / biotin---[acetyl-CoA-carboxylase] ligase: SB85_11445.

Compounds on the reference map, across all species:
L-Lysine; Urea; Biotin; 7,8-Diaminononanoate; Pimeloyl-CoA; 8-Amino-7-oxononanoate; Malonyl-[acyl-carrier protein]; Biotinyl-CoA; Dethiobiotin; Pimelate; Biocytin; Biotinyl-5'-AMP; Holo-[carboxylase]; Malonyl-[acp] methyl ester; Pimeloyl-[acyl-carrier protein]; Pimeloyl-[acyl-carrier protein] methyl ester; 3-Ketoglutaryl-[acp] methyl ester; 3-Hydroxyglutaryl-[acp] methyl ester; Enoylglutaryl-[acp] methyl ester; Glutaryl-[acp] methyl ester; 3-Ketopimeloyl-[acp] methyl ester; 3-Hydroxypimeloyl-[acp] methyl ester; Enoylpimeloyl-[acp] methyl ester; Bisnorbiotin; Tetranorbiotin; Biotin sulfoxide; Biotin sulfone; Long-chain acyl-[acyl-carrier protein]; 8-Amino-7-(carboxyamino)nonanoate

Name of this pathway: Biotin metabolism - Xanthomonas sacchari
KEGG pathway xsa00780
Class: Metabolism > Metabolism of cofactors and vitamins

Biotin (vitamin H or vitamin B7) is the essential cofactor of biotin-dependent carboxylases, such as pyruvate carboxylase and acetyl-CoA carboxylase. Mammals cannot synthesize biotin, while in bacteria, fungi, and plants it is synthesized from pimelate thioester through different pathways. In E. coli and many organisms, pimelate thioester is derived from malonyl-ACP. The pathway starts with the methylation to malonyl-ACP methyl ester, followed by the fatty acid chain elongation cycle to form pimeloyl-ACP methyl ester, which is then demethylated to form pimeloyl-ACP. Pimeloyl-ACP is converted to biotin through the final four steps in the biotin bicyclic ring assembly, which are conserved among biotin-producing organisms. In B. subtilis, biotin is derived from pimeloyl-ACP formed by oxidative cleavage of long-chain acyl-ACPs. Some bacteria synthesize biotin from pimeloyl-CoA derived from pimelate. Biotin is covalently attached to biotin-dependent carboxylase by biotin protein ligase, also known as holocarboxylase synthase in mammals, to form an active holocarboxylase. After degradation of the biotinylated carboxylase into biocytin, it is further degraded by biotinidase to release free biotin, which is recycled in holocarboxylase synthesis. Biotin is catabolized by beta-oxidation of the valeric acid side chain or oxidation of sulfur in the heterocyclic ring.

Modules complete in this genome:
- Biotin biosynthesis, pimeloyl-ACP/CoA => biotin (M00123)

Related pathways:
- Fatty acid biosynthesis; Lysine degradation
